A KEGG organism pathway
Organism: Aureimonas altamirensis (Prokaryotes > Bacteria > Alphaproteobacteria > Aureimonas)
Projected from a reference pathway through KEGG orthologs, so not all of it need apply to this organism.
Only part of this genome's gene assignments is listed here.

Reaction sequence 1
(1) L-Serine <=> O-Acetyl-L-serine. L-Serine + Acetyl-CoA <=> O-Acetyl-L-serine + CoA (R00586, EC 2.3.1.30). Catalysed by serine O-acetyltransferase: cysE (LUX29_16420).
(2) O-Acetyl-L-serine + Hydrogen sulfide => L-Cysteine. O-Acetyl-L-serine + Hydrogen sulfide <=> L-Cysteine + Acetate (R00897, EC 2.5.1.47). Catalysed by cysteine synthase: LUX29_15695.

Reaction sequence 2 (genes listed for only part of it)
(1) L-Aspartate => 4-Phospho-L-aspartate. Reaction R00480.
(2) 4-Phospho-L-aspartate => L-Aspartate 4-semialdehyde. Reaction R02291.
(3) L-Aspartate 4-semialdehyde <=> L-Homoserine. L-Homoserine + NAD+ <=> L-Aspartate 4-semialdehyde + NADH + H+ (R01773, EC 1.1.1.3). Catalysed by homoserine dehydrogenase: LUX29_01975. Alternatively: L-Homoserine + NADP+ <=> L-Aspartate 4-semialdehyde + NADPH + H+ (R01775, EC 1.1.1.3). Catalysed by homoserine dehydrogenase: LUX29_01975.
(4) L-Homoserine <=> O-Succinyl-L-homoserine. Succinyl-CoA + L-Homoserine <=> CoA + O-Succinyl-L-homoserine (R01777, EC 2.3.1.46). Catalysed by homoserine O-acetyltransferase/O-succinyltransferase: LUX29_04790.
(5) O-Succinyl-L-homoserine => L-Cystathionine. Reaction R03260.
(6) From the product of step 3: L-Homoserine => O-Phospho-L-homoserine. Reaction R01771.
(7) O-Phospho-L-homoserine => L-Cystathionine. Reaction R13363.
(8) L-Cystathionine => L-Homocysteine. L-Cystathionine + H2O <=> L-Homocysteine + Ammonia + Pyruvate (R01286, EC 4.4.1.13). Catalysed by cysteine-S-conjugate beta-lyase: metC (LUX29_16470).
(9) L-Homocysteine => L-Methionine. 5-Methyltetrahydrofolate + L-Homocysteine <=> Tetrahydrofolate + L-Methionine (R00946, EC 2.1.1.13). Catalysed by 5-methyltetrahydrofolate--homocysteine methyltransferase: metH (LUX29_08055).

Reaction sequence 3 (genes listed for only part of it)
(1) L-Methionine => S-Adenosyl-L-methionine. Orthophosphate + Diphosphate + S-Adenosyl-L-methionine <=> ATP + L-Methionine + H2O (R00177, EC 2.5.1.6). Catalysed by S-adenosylmethionine synthetase: metK (LUX29_06245).
(2) S-Adenosyl-L-methionine => S-Adenosyl-L-homocysteine. Reaction R04858.
(3) S-Adenosyl-L-homocysteine => L-Homocysteine. S-Adenosyl-L-homocysteine + H2O <=> Adenosine + L-Homocysteine (R00192, EC 3.13.2.1). Catalysed by adenosylhomocysteinase: ahcY (LUX29_22310).
(4) L-Serine + L-Homocysteine => L-Cystathionine. Reaction R01290.

Further reactions
5'-Methylthioadenosine => 5-Methylthio-D-ribose. 5'-Methylthioadenosine + H2O <=> Adenine + 5-Methylthio-D-ribose (R01401, EC 3.2.2.9). Catalysed by adenosylhomocysteine nucleosidase: LUX29_01170.
5'-Methylthioadenosine => S-Methyl-5-thio-D-ribose 1-phosphate. 5'-Methylthioadenosine + Orthophosphate <=> Adenine + S-Methyl-5-thio-D-ribose 1-phosphate (R01402, EC 2.4.2.28). Catalysed by purine-nucleoside/S-methyl-5'-thioadenosine phosphorylase / adenosine deaminase: pgeF (LUX29_06980).
S-Adenosyl-L-homocysteine => S-Ribosyl-L-homocysteine. S-Adenosyl-L-homocysteine + H2O <=> S-Ribosyl-L-homocysteine + Adenine (R00194, EC 3.2.2.9). Catalysed by adenosylhomocysteine nucleosidase: LUX29_01170.
L-Homoserine => O-Acetyl-L-homoserine. Acetyl-CoA + L-Homoserine <=> CoA + O-Acetyl-L-homoserine (R01776, EC 2.3.1.31). Catalysed by homoserine O-acetyltransferase/O-succinyltransferase: LUX29_04790.
2-Oxobutanoate <=> (S)-2-Aminobutanoate. (S)-2-Aminobutanoate + 2-Oxoglutarate <=> 2-Oxobutanoate + L-Glutamate (R10991, EC 2.6.1.42). Catalysed by branched-chain amino acid aminotransferase: LUX29_08360.
L-Cysteine <=> Pyruvate. L-Cysteine + H2O <=> Hydrogen sulfide + Pyruvate + Ammonia (R00782, EC 4.4.1.13). Catalysed by cysteine-S-conjugate beta-lyase: metC.
3-Sulfino-L-alanine => 3-Sulfinylpyruvate. 3-Sulfino-L-alanine + 2-Oxoglutarate <=> 3-Sulfinylpyruvate + L-Glutamate (R02619, EC 2.6.1.1). Catalysed by aspartate aminotransferase: LUX29_07130.
Mercaptopyruvate => Pyruvate. Mercaptopyruvate + Thioredoxin <=> Hydrogen sulfide + Pyruvate + Thioredoxin disulfide (R03105, EC 2.8.1.2). Catalysed by thiosulfate/3-mercaptopyruvate sulfurtransferase: sseA (LUX29_15700).
L-Cysteine <=> Mercaptopyruvate. L-Cysteine + 2-Oxoglutarate <=> Mercaptopyruvate + Glutamate (R00896, EC 2.6.1.1). Catalysed by aspartate aminotransferase: LUX29_07130.
L-Cysteate <=> 3-Sulfopyruvate. L-Cysteate + 2-Oxoglutarate <=> 3-Sulfopyruvate + L-Glutamate (R02433, EC 2.6.1.1). Catalysed by aspartate aminotransferase: LUX29_07130.
L-Cystine => Thiocysteine. L-Cystine + H2O <=> Pyruvate + Ammonia + Thiocysteine (R02408, EC 4.4.1.13). Catalysed by cysteine-S-conjugate beta-lyase: metC.
3-Phosphonooxypyruvate <=> 3-Phospho-D-glycerate. 3-Phospho-D-glycerate + NAD+ <=> 3-Phosphonooxypyruvate + NADH + H+ (R01513, EC 1.1.1.95). Catalysed by D-3-phosphoglycerate dehydrogenase / 2-oxoglutarate reductase: LUX29_00920.
O-Phospho-L-serine => L-Cysteine. O-Phospho-L-serine + Hydrogen sulfide <=> L-Cysteine + Orthophosphate (R07274, EC 2.5.1.47). Catalysed by cysteine synthase: LUX29_15695.
(2R)-3-Sulfolactate <=> 3-Sulfopyruvate. (2R)-3-Sulfolactate + NAD+ <=> 3-Sulfopyruvate + NADH + H+ (R07136, EC 1.1.1.37). Catalysed by malate dehydrogenase: mdh (LUX29_02825).

Name of this pathway: Cysteine and methionine metabolism - Aureimonas altamirensis
KEGG pathway aalm00270
Class: Metabolism > Amino acid metabolism

Modules complete in this genome
Cysteine biosynthesis, serine => cysteine (M00021)
